Purine nucleoside salvage in Grus americana

Class: Purine metabolism. Proteins placed by automatic annotation (unreviewed entries).

Member: purine-nucleoside phosphorylase (EC 2.4.2.1). Genes: Pnp (GRUAME_R08000, A0A850T8C2)
  guanosine + phosphate = alpha-D-ribose 1-phosphate + guanine [RHEA:13233]
  inosine + phosphate = alpha-D-ribose 1-phosphate + hypoxanthine [RHEA:27646]
  2'-deoxyinosine + phosphate = 2-deoxy-alpha-D-ribose 1-phosphate + hypoxanthine [RHEA:27750]
  2'-deoxyguanosine + phosphate = 2-deoxy-alpha-D-ribose 1-phosphate + guanine [RHEA:27738]
